Organism: Cavia porcellus. Proteins placed by automatic annotation (unreviewed entries).

Sub-pathway: D-glyceraldehyde 3-phosphate and acetaldehyde from 2-deoxy-alpha-D-ribose 1-phosphate
Step 2 of 2: deoxyribose-phosphate aldolase (EC 4.1.2.4). Genes: Dera (H0UVL8)
  2-deoxy-D-ribose 5-phosphate = D-glyceraldehyde 3-phosphate + acetaldehyde [RHEA:12821]

Pathway: 2-deoxy-D-ribose 1-phosphate degradation (carbohydrate degradation) in Cavia porcellus.
